A KEGG organism pathway
Organism: Rhizobium tumorigenes (Prokaryotes > Bacteria > Alphaproteobacteria > Rhizobium)
Derived from the reference map by orthology, which does not show that the pathway is active here.

## Reaction sequence 1
(1) beta-D-Glucose 6-phosphate => D-Glucono-1,5-lactone 6-phosphate. beta-D-Glucose 6-phosphate + NADP+ <=> D-Glucono-1,5-lactone 6-phosphate + NADPH + H+ (R02736, EC 1.1.1.363, 1.1.1.49). Catalysed by glucose-6-phosphate 1-dehydrogenase: zwf (PR017_01440), zwf (PR017_12985). Alternatively: beta-D-Glucose 6-phosphate + NAD+ <=> D-Glucono-1,5-lactone 6-phosphate + NADH + H+ (R10907, EC 1.1.1.363). Catalysed by glucose-6-phosphate 1-dehydrogenase: zwf.
(2) D-Glucono-1,5-lactone 6-phosphate => 6-Phospho-D-gluconate. D-Glucono-1,5-lactone 6-phosphate + H2O <=> 6-Phospho-D-gluconate (R02035, EC 3.1.1.31). Catalysed by 6-phosphogluconolactonase: pgl (PR017_01435).
(3) 6-Phospho-D-gluconate => D-Ribulose 5-phosphate. 6-Phospho-D-gluconate + NADP+ <=> D-Ribulose 5-phosphate + CO2 + NADPH + H+ (R01528, EC 1.1.1.44). Catalysed by 6-phosphogluconate dehydrogenase: gnd (PR017_06690), gndA (PR017_07775). Alternatively: 6-Phospho-D-gluconate + NAD+ <=> D-Ribulose 5-phosphate + CO2 + NADH + H+ (R10221, EC 1.1.1.343). Catalysed by 6-phosphogluconate dehydrogenase: gnd, gndA.
(4) D-Ribulose 5-phosphate <=> D-Xylulose 5-phosphate (R01529, EC 5.1.3.1). Catalysed by ribulose-phosphate 3-epimerase: rpe (PR017_07455), PR017_24530.
(5) From the product of step 3: D-Ribulose 5-phosphate <=> D-Ribose 5-phosphate. D-Ribose 5-phosphate <=> D-Ribulose 5-phosphate (R01056, EC 5.3.1.6). Catalysed by ribose 5-phosphate isomerase A: rpiA (PR017_07870).
(6) D-Ribose 5-phosphate + D-Xylulose 5-phosphate <=> Sedoheptulose 7-phosphate + D-Glyceraldehyde 3-phosphate. Sedoheptulose 7-phosphate + D-Glyceraldehyde 3-phosphate <=> D-Ribose 5-phosphate + D-Xylulose 5-phosphate (R01641, EC 2.2.1.1). Catalysed by transketolase: tkt (PR017_11735), tkt (PR017_13375).
(7) Sedoheptulose 7-phosphate + D-Glyceraldehyde 3-phosphate <=> D-Erythrose 4-phosphate + D-Fructose 6-phosphate (R08575, EC 2.2.1.2). Catalysed by transaldolase: tal (PR017_12585).
(8) D-Erythrose 4-phosphate + D-Xylulose 5-phosphate <=> D-Fructose 6-phosphate + D-Glyceraldehyde 3-phosphate. D-Fructose 6-phosphate + D-Glyceraldehyde 3-phosphate <=> D-Erythrose 4-phosphate + D-Xylulose 5-phosphate (R01067, EC 2.2.1.1). Catalysed by transketolase: tkt.
(9) D-Fructose 6-phosphate <=> alpha-D-Glucose 6-phosphate. alpha-D-Glucose 6-phosphate <=> D-Fructose 6-phosphate (R13199, EC 5.3.1.9). Catalysed by glucose-6-phosphate isomerase: pgi (PR017_00520).
(10) alpha-D-Glucose 6-phosphate <=> beta-D-Glucose 6-phosphate (R02739, EC 5.3.1.9). Catalysed by glucose-6-phosphate isomerase: pgi.

## Reaction sequence 2
(1) beta-D-Glucose 6-phosphate => D-Glucono-1,5-lactone 6-phosphate. Reaction R02736 (zwf), as in step 1 of reaction sequence 1.
(2) D-Glucono-1,5-lactone 6-phosphate => 6-Phospho-D-gluconate. Reaction R02035 (pgl), as in step 2 of reaction sequence 1.
(3) 6-Phospho-D-gluconate => 2-Dehydro-3-deoxy-6-phospho-D-gluconate. 6-Phospho-D-gluconate <=> 2-Dehydro-3-deoxy-6-phospho-D-gluconate + H2O (R02036, EC 4.2.1.12). Catalysed by phosphogluconate dehydratase: edd (PR017_01430).
(4) 2-Dehydro-3-deoxy-6-phospho-D-gluconate <=> D-Glyceraldehyde 3-phosphate + Pyruvate (R05605, EC 4.1.2.14). Catalysed by 2-dehydro-3-deoxyphosphogluconate aldolase / (4S)-4-hydroxy-2-oxoglutarate aldolase: PR017_12410.

## Further reactions
D-Fructose 1,6-bisphosphate <=> D-Glyceraldehyde 3-phosphate. D-Fructose 1,6-bisphosphate <=> Glycerone phosphate + D-Glyceraldehyde 3-phosphate (R01068, EC 4.1.2.13). Catalysed by fructose-bisphosphate aldolase, class I: PR017_11755.
D-Ribose 5-phosphate <=> 5-Phospho-alpha-D-ribose 1-diphosphate. ATP + D-Ribose 5-phosphate <=> AMP + 5-Phospho-alpha-D-ribose 1-diphosphate (R01049, EC 2.7.6.1). Catalysed by ribose-phosphate pyrophosphokinase: PR017_10045.
2-Dehydro-3-deoxy-D-gluconate => 2-Dehydro-3-deoxy-6-phospho-D-gluconate. ATP + 2-Dehydro-3-deoxy-D-gluconate <=> ADP + 2-Dehydro-3-deoxy-6-phospho-D-gluconate (R01541, EC 2.7.1.45). Catalysed by 2-dehydro-3-deoxygluconokinase: PR017_10435.
D-Xylulose 5-phosphate => D-Glyceraldehyde 3-phosphate. D-Xylulose 5-phosphate + Orthophosphate <=> Acetyl phosphate + D-Glyceraldehyde 3-phosphate + H2O (R01621, EC 4.1.2.9). Catalysed by xylulose-5-phosphate/fructose-6-phosphate phosphoketolase: PR017_27430.
D-Fructose 6-phosphate <=> D-Fructose 1,6-bisphosphate. Diphosphate + D-Fructose 6-phosphate <=> Orthophosphate + D-Fructose 1,6-bisphosphate (R00764, EC 2.7.1.90). Catalysed by diphosphate-dependent phosphofructokinase: PR017_09310.
alpha-D-Glucose 6-phosphate <=> beta-D-Fructose 6-phosphate (R02740, EC 5.3.1.9). Catalysed by glucose-6-phosphate isomerase: pgi.
D-Gluconic acid => 6-Phospho-D-gluconate. ATP + D-Gluconic acid <=> ADP + 6-Phospho-D-gluconate (R01737, EC 2.7.1.12). Catalysed by gluconokinase: PR017_01595.
D-Glycerate => 2-Phospho-D-glycerate. D-Glycerate + ATP <=> 2-Phospho-D-glycerate + ADP (R08572, EC 2.7.1.165). Catalysed by glycerate 2-kinase: PR017_11475, PR017_19025.
D-Glucono-1,5-lactone => D-Gluconic acid. D-Glucono-1,5-lactone + H2O <=> D-Gluconic acid (R01519, EC 3.1.1.17). Catalysed by gluconolactonase: PR017_01020, PR017_25465, PR017_27545.
D-Ribose <=> D-Ribose 5-phosphate. ATP + D-Ribose <=> ADP + D-Ribose 5-phosphate (R01051, EC 2.7.1.15). Catalysed by ribokinase: PR017_00275, rbsK (PR017_24700), PR017_24730, PR017_26370.
alpha-D-Ribose 1-phosphate <=> D-Ribose 5-phosphate (R01057, EC 5.4.2.2, 5.4.2.7). Catalysed by phosphoglucomutase: PR017_12260; phosphopentomutase: PR017_16095.
2-Deoxy-D-ribose 1-phosphate <=> 2-Deoxy-D-ribose 5-phosphate (R02749, EC 5.4.2.7). Catalysed by phosphopentomutase: PR017_16095.
2-Deoxy-D-ribose 5-phosphate <=> D-Glyceraldehyde 3-phosphate. 2-Deoxy-D-ribose 5-phosphate <=> D-Glyceraldehyde 3-phosphate + Acetaldehyde (R01066, EC 4.1.2.4). Catalysed by deoxyribose-phosphate aldolase: deoC (PR017_16070).
Deoxyribose <=> 2-Deoxy-D-ribose 5-phosphate. 2-Deoxy-D-ribose 5-phosphate + ADP <=> Deoxyribose + ATP (R02750, EC 2.7.1.15). Catalysed by ribokinase: PR017_00275, rbsK, PR017_24730, PR017_26370.
D-Glucose => D-Glucono-1,5-lactone. D-Glucose + Ubiquinone <=> D-Glucono-1,5-lactone + Ubiquinol (R06620, EC 1.1.5.2). Catalysed by quinoprotein glucose dehydrogenase: PR017_03290.
D-Ribose 1,5-bisphosphate => 5-Phospho-alpha-D-ribose 1-diphosphate. D-Ribose 1,5-bisphosphate + ATP <=> 5-Phospho-alpha-D-ribose 1-diphosphate + ADP (R06836, EC 2.7.4.23). Catalysed by ribose 1,5-bisphosphokinase: phnN (PR017_16300).

This pathway is Pentose phosphate pathway - Rhizobium tumorigenes.
KEGG pathway rtu00030
Class: Metabolism > Carbohydrate metabolism

The pentose phosphate pathway is a process of glucose turnover that produces NADPH as reducing equivalents and pentoses as essential parts of nucleotides. There are two different phases in the pathway. One is irreversible oxidative phase in which glucose-6P is converted to ribulose-5P by oxidative decarboxylation, and NADPH is generated. The other is reversible non-oxidative phase in which phosphorylated sugars are interconverted to generate xylulose-5P, ribulose-5P, and ribose-5P. Phosphoribosyl pyrophosphate (PRPP) formed from ribose-5P is an activated compound used in the biosynthesis of histidine and purine/pyrimidine nucleotides. This pathway map also shows the Entner-Doudoroff pathway where 6-P-gluconate is dehydrated and then cleaved into pyruvate and glyceraldehyde-3P.

## Modules complete in this genome
Pentose phosphate pathway (Pentose phosphate cycle) (M00004)
PRPP biosynthesis, ribose-5P => PRPP (M00005)
Pentose phosphate pathway, oxidative phase, glucose-6P => ribulose-5P (M00006)
Pentose phosphate pathway, non-oxidative phase, fructose-6P => ribose-5P (M00007)
Entner-Doudoroff pathway, glucose-6P => glyceraldehyde-3P + pyruvate (M00008)
